L-methionine biosynthesis via salvage pathway in [Pasteurella] mairii

Class: Amino-acid biosynthesis. Proteins placed by automatic annotation (unreviewed entries).

Sub-pathway: S-methyl-5-thio-alpha-D-ribose 1-phosphate from S-methyl-5'-thioadenosine (hydrolase route)
Step 1 of 2: adenosylhomocysteine nucleosidase (EC 3.2.2.9); methylthioadenosine nucleosidase (EC 3.2.2.16). Genes: mtnN (NCTC10699_01305, A0A379B5Y0)
  S-methyl-5'-thioadenosine + H2O = 5-(methylsulfanyl)-D-ribose + adenine [RHEA:13617]
  5'-deoxyadenosine + H2O = 5-deoxy-D-ribose + adenine [RHEA:29859]
  S-adenosyl-L-homocysteine + H2O = S-(5-deoxy-D-ribos-5-yl)-L-homocysteine + adenine [RHEA:17805]
